Proline degradation in Vulcanisaeta distributa DSM 14429

Genome GCF_000148385.1 (Crenarchaeota); 1 of 2 orthologous groups present.

- AdhE, Succinate-semialdehyde dehydrogenase (COG1012; EC 1.2.1.16): VDIS_RS05605 (WP_013336249.1, 488 aa), VDIS_RS08140 (WP_052885926.1, 513 aa), VDIS_RS11480 (WP_013337427.1, 500 aa)
  (1) succinate semialdehyde + NADP(+) + H2O = succinate + NADPH + 2 H(+). (2) succinate semialdehyde + NAD(+) + H2O = succinate + NADH + 2 H(+)
Not found in this genome: PutA (COG0506)
